A KEGG organism pathway
Organism: Brettanomyces nanus (Eukaryotes > Fungi > Ascomycetes > Pichiomycetes)
Genes are placed on KEGG's reference pathway by orthology. The organism may not use every step.

Interactions and regulation (reference wiring, genes placed by orthology)
Key: -> activation, -| inhibition, => induced expression, =| repressed expression, --- binding, -+- dissociation, ..> indirect effect, -/- lost interaction, ... state change.
FOA43_004605 [TTK] -> FOA43_002973 [MAD1] (phosphorylation)
FOA43_002973 [MAD1] -+- the complex of FOA43_004402 [MAD2] + FOA43_002109 [CDC20]
the complex of FOA43_004402 [MAD2] + FOA43_002109 [CDC20] -> the complex of FOA43_004402 [MAD2] + FOA43_002109 [CDC20] + FOA43_002507 [BUB3]
the complex of FOA43_004402 [MAD2] + FOA43_002109 [CDC20] + FOA43_002507 [BUB3] -| the complex of FOA43_000638 [APC1] group (FOA43_000638 [APC1], FOA43_003657 [APC2], FOA43_003505 [APC3], FOA43_002872 [APC4], FOA43_003018 [APC5], FOA43_002433 [APC6], FOA43_004467 [APC8], FOA43_002314 [APC10]) + FOA43_002109 [CDC20]
the complex of FOA43_000638 [APC1] group + FOA43_002109 [CDC20] -| FOA43_003017 [CDH1] (ubiquitination)
the complex of FOA43_004519 [DDC1] + FOA43_004379 [HRAD1] --- FOA43_000811 [HRAD17]
the complex of FOA43_004519 [DDC1] + FOA43_004379 [HRAD1] -> FOA43_000291 [MEC1]
FOA43_000811 [HRAD17] -> FOA43_000291 [MEC1]
FOA43_004436 [MCM1] => FOA43_001108 [CLN3]
CEK1/FOA43_001772 [ERK] -> FOA43_004722 [FAR1] (phosphorylation)
FOA43_004722 [FAR1] -| CDC28
CDC28 -> FOA43_000343 [SWI6] (phosphorylation)
the complex of FOA43_004051 [SKP1]/FOA43_001818 [SKP1]/FOA43_001196 [RBX1] + FOA43_004670 [CDC4] -| FOA43_004722 [FAR1]; FOA43_004125 [CDC6] (ubiquitination)
FOA43_004125 [CDC6] --- FOA43_003463 [ORC1] group (FOA43_003463 [ORC1], FOA43_003284 [ORC2], FOA43_000844 [ORC3], FOA43_002678 [ORC4], FOA43_001083 [ORC5])
FOA43_003463 [ORC1] group --- MCM5 group (MCM5, MCM4, MCM2, FOA43_002693 [MCM7], FOA43_000257 [MCM3], FOA43_003674 [MCM6])
the complex of FOA43_002595 [BUB1] + FOA43_002507 [BUB3] -> FOA43_002109 [CDC20] (phosphorylation)
FOA43_002507 [BUB3] -> the complex of FOA43_004402 [MAD2] + FOA43_002109 [CDC20] + FOA43_002507 [BUB3]
the complex of FOA43_001562 [LCD1] + FOA43_000291 [MEC1] -> FOA43_001293 [RAD9]; FOA43_001568 [MRC1]; FOA43_000479 [RAD53]; FOA43_003336 [CHEK1] (phosphorylation)
FOA43_001293 [RAD9] -> FOA43_000479 [RAD53]
FOA43_001293 [RAD9] -> FOA43_003336 [CHEK1] (indirect effect)
FOA43_000479 [RAD53] -> FOA43_002738 [CHEK2] (phosphorylation)
FOA43_002738 [CHEK2] -| FOA43_002842 [RFX1_2_3]; FOA43_000024 [SSN6]; FOA43_002681 [TUP1]
FOA43_001568 [MRC1] -> FOA43_000479 [RAD53]
the complex of CDC28 + FOA43_001108 [CLN3] -> FOA43_000343 [SWI6] (phosphorylation)
the complex of CDC28 + FOA43_001108 [CLN3] ..> the complex of PHO85 + FOA43_002041 [PCL1]
CDC28 -> FOA43_004125 [CDC6] (phosphorylation)
FOA43_001899 [CAK1] -> the complex of CDC28 + CLB2 (phosphorylation)
FOA43_004804 [MIH1] -> CDC28 (dephosphorylation)
FOA43_003297 [ESP1] -| the complex of FOA43_003856 [SMC3] + FOA43_000535 [SMC1] + FOA43_004326 [SCC1] + FOA43_004143 [STAG1_2]
FOA43_003297 [ESP1] -> FOA43_004584 [SLK19]
FOA43_004584 [SLK19] -| the complex of FOA43_003346 [PPP2R2] + PPH22/FOA43_003901 [PPP2R1]
FOA43_002728 [CDC5] -| the complex of FOA43_004107 [BFA1] + FOA43_000885 [BUB2] (phosphorylation)
the complex of FOA43_004107 [BFA1] + FOA43_000885 [BUB2] -| SPG1
SPG1 -> FOA43_001700 [CDC15]
FOA43_001700 [CDC15] -> DBF2 (phosphorylation)
FOA43_004369 [LTE1] -> SPG1
FOA43_002498 [PHO81] -| the complex of PHO85 + FOA43_003098 [PHO80]
FOA43_002498 [PHO81] is linked to Orthophosphate (relation type not given)
FOA43_001717 [CDC45] --- MCM5 group
the complex of FOA43_003570 [DBF4] + FOA43_001743 [CDC7] -> MCM5 group (phosphorylation)
the complex of FOA43_004051 [SKP1]/FOA43_001818 [SKP1]/FOA43_001196 [RBX1] + FOA43_000654 [MET30] -| FOA43_003807 [SWE1] (ubiquitination)
FOA43_003807 [SWE1] -| the complex of CDC28 + CLB2 (phosphorylation)
the complex of FOA43_000627 [HSL1] + FOA43_000290 [PRMT5] -| FOA43_003807 [SWE1] (phosphorylation)
FOA43_004732 [GIN4] -| FOA43_003807 [SWE1] (phosphorylation)
the complex of FOA43_000638 [APC1] group + FOA43_003017 [CDH1] -| FOA43_002728 [CDC5]; CLB2 (ubiquitination)
FOA43_002728 [CDC5] -| FOA43_003807 [SWE1] (phosphorylation)
the complex of DBF2 + MOB1 -> CDC14 (phosphorylation)
CDC14 -> FOA43_003017 [CDH1] (dephosphorylation)

Genes
FOA43_001108: uncharacterized protein [K06646]
CDC28 (FOA43_004092): Cyclin-dependent kinase catalytic subunit [K04563; EC 2.7.11.22]
FOA43_000717: uncharacterized protein [K06649]
FOA43_000343: uncharacterized protein [K06648]
FOA43_000195: uncharacterized protein [K06647]
FOA43_004125: uncharacterized protein [K02213]
FOA43_003463: uncharacterized protein [K02603]
FOA43_003284: uncharacterized protein [K02604]
FOA43_000844: uncharacterized protein [K02605]
FOA43_002678: uncharacterized protein [K02606]
FOA43_001083: uncharacterized protein [K02607]
MCM2 (FOA43_000735): MCM DNA helicase complex subunit [K02540; EC 5.6.2.3]
FOA43_000257: uncharacterized protein [K02541; EC 5.6.2.3]
MCM4 (FOA43_000937): DNA replication licensing factor, mcm4 component [K02212; EC 5.6.2.3]
MCM5 (FOA43_000688): minichromosome maintenance protein 5 [K02209; EC 5.6.2.3]
FOA43_003674: uncharacterized protein [K02542; EC 5.6.2.3]
FOA43_002693: uncharacterized protein [K02210; EC 5.6.2.3]
FOA43_001743: uncharacterized protein [K02214; EC 2.7.11.1]
FOA43_003570: uncharacterized protein [K02309]
FOA43_001717: uncharacterized protein [K06628]
FOA43_004436: uncharacterized protein [K12412]
CEK1 (FOA43_003429): mitogen-activated serine/threonine-protein kinase [K04371; EC 2.7.11.24]
FOA43_001772: uncharacterized protein [K04371; EC 2.7.11.24]
FOA43_004722: uncharacterized protein [K06652]
FOA43_000638: uncharacterized protein [K03348]
FOA43_003657: uncharacterized protein [K03349]
FOA43_003505: uncharacterized protein [K03350]
FOA43_002872: uncharacterized protein [K03351]
FOA43_003018: uncharacterized protein [K03352]
FOA43_002433: uncharacterized protein [K03353]
FOA43_004467: uncharacterized protein [K03355]
FOA43_002314: uncharacterized protein [K03357]
FOA43_002109: uncharacterized protein [K03363]
FOA43_004051: uncharacterized protein [K03094]
FOA43_001818: uncharacterized protein [K03094]
FOA43_001196: uncharacterized protein [K03868; EC 2.3.2.32]
GRR1 (FOA43_002884): SCF ubiquitin ligase complex subunit [K03360]
FOA43_004670: uncharacterized protein [K03361]
FOA43_002041: uncharacterized protein [K06656]
PHO85 (FOA43_001001): negative regulator of the PHO system [K06655; EC 2.7.11.22]
FOA43_002498: uncharacterized protein [K06653]
FOA43_003098: uncharacterized protein [K06654]
FOA43_000566: uncharacterized protein [K02646]
CLB4 (FOA43_004238): B-type cyclin [K06659]
FOA43_000603: uncharacterized protein [K06659]
FOA43_004605: uncharacterized protein [K08866; EC 2.7.12.1]
FOA43_002973: uncharacterized protein [K06679]
FOA43_004402: uncharacterized protein [K02537]
FOA43_002595: uncharacterized protein [K02178; EC 2.7.11.1]
FOA43_002507: uncharacterized protein [K02180]
FOA43_003336: uncharacterized protein [K02216; EC 2.7.11.1]
FOA43_003297: uncharacterized protein [K02365; EC 3.4.22.49]
FOA43_004584: uncharacterized protein [K12575]
FOA43_003346: uncharacterized protein [K04354]
PPH22 (FOA43_000186): phosphoprotein phosphatase 2A catalytic subunit pph22 [K04382; EC 3.1.3.16]
FOA43_003901: uncharacterized protein [K03456]
FOA43_002728: uncharacterized protein [K06660; EC 2.7.11.21]
FOA43_004107: uncharacterized protein [K02181]
FOA43_000885: uncharacterized protein [K02179]
FOA43_004369: uncharacterized protein [K06681]
SPG1 (FOA43_003464): septum-promoting GTP-binding protein 1 [K06682]
FOA43_001700: uncharacterized protein [K06683; EC 2.7.11.1]
DBF2 (FOA43_000822): serine/threonine-protein kinase dbf2 [K06684; EC 2.7.11.-]
MOB1 (FOA43_003899): Mitotic exit network component [K06685]
CDC14 (FOA43_003282): cell division control protein 14 [K06639; EC 3.1.3.16, 3.1.3.48]
FOA43_003017: uncharacterized protein [K03364]
CLB2 (FOA43_000927): G2/mitotic-specific cyclin [K23469]
FOA43_004804: uncharacterized protein [K02555; EC 3.1.3.48]
FOA43_001899: uncharacterized protein [K06667; EC 2.7.11.22]
FOA43_003807: uncharacterized protein [K03114; EC 2.7.11.1]
FOA43_000654: uncharacterized protein [K10259]
FOA43_000627: uncharacterized protein [K02515; EC 2.7.11.-]
FOA43_000290: uncharacterized protein [K02516; EC 2.1.1.320]
FOA43_004732: uncharacterized protein [K06668; EC 2.7.11.-]
FOA43_004519: uncharacterized protein [K06663]
FOA43_004379: uncharacterized protein [K02830; EC 3.1.11.2]
FOA43_000811: uncharacterized protein [K06662]
FOA43_000291: uncharacterized protein [K02543]
FOA43_001562: uncharacterized protein [K12578]
FOA43_001293: uncharacterized protein [K06661]
FOA43_001568: uncharacterized protein [K11272]
FOA43_000479: uncharacterized protein [K02831; EC 2.7.11.-]
FOA43_002738: uncharacterized protein [K06641; EC 2.7.11.1]
FOA43_002842: uncharacterized protein [K09173]
FOA43_000024: uncharacterized protein [K06665]
FOA43_002681: uncharacterized protein [K06666]
FOA43_000535: uncharacterized protein [K06636]
FOA43_003856: uncharacterized protein [K06669]
FOA43_004326: uncharacterized protein [K06670]
FOA43_004143: uncharacterized protein [K06671]
FOA43_004558: uncharacterized protein [K06672]
FOA43_004518: uncharacterized protein [K06674]
FOA43_001377: uncharacterized protein [K06675]
FOA43_003349: uncharacterized protein [K06676]
FOA43_003353: uncharacterized protein [K06676]
FOA43_003186: uncharacterized protein [K06677]
FOA43_000871: uncharacterized protein [K06678]

This pathway is Cell cycle - yeast - Brettanomyces nanus.
KEGG pathway bnn04111
Class: Cellular Processes > Cell growth and death
